4 hydroxyphenylacetate catabolism in Gloeomargarita lithophora Alchichica D10
Subsystem of EMBL GEMs Gloeomargarita lithophora Alchichica D10, a genome-scale metabolic model of Gloeomargarita lithophora Alchichica D10. It holds 7 reactions and 2 genes.
The model file names no subsystems; reactions are grouped by the subsystem or pathway that their identifiers have in BiGG, VMH, KEGG or MetaCyc, so a group may be only a fragment of its pathway.

reaction | equation | compartment | EC | gene rule | PMID
4 hydroxyphenylacetate 3 monooxygenase FADH2 | FADH2 + O2 + 4-Hydroxyphenylacetate => FAD + H2O + 3-4-Dihydroxyphenylacetate | cytosol | 1.14.14.9 | - | -
3 4 dihydroxyphenylacetate 2 3 dioxygenase | O2 + 3-4-Dihydroxyphenylacetate => H+ + 2-Hydroxy-5-carboxymethylmuconate-Semialdehyde | cytosol | 1.13.11.15 | WP_071454729.1 | -
4 carboxy 2 hydroxymuconate 6 semialdehyde dehydrogenase | H2O + NAD+ + 2-Hydroxy-5-carboxymethylmuconate-Semialdehyde => 2 H+ + NADH + 5-Carboxymethyl-2-hydroxymuconate | cytosol | 1.2.1.60 | - | -
5 carboxymethyl 2 hydroxymuconate delta isomerase | 5-Carboxymethyl-2-hydroxymuconate => 5-Carboxy-2-oxohept-3-enedioate | cytosol | 5.3.3.10 | - | -
5 carboxy 2 oxohept 3 enedioate decarboxylation | H+ + 5-Carboxy-2-oxohept-3-enedioate => CO2 + 2-Hydroxyhepta-2-4-dienedioate | cytosol | - | WP_071454820.1 | -
2hh24dd hydratase | H2O + 2-Hydroxyhepta-2-4-dienedioate => 4-Hydroxy-2-ketopimelate | cytosol | - | - | -
4h2kpi Lyase | 4-Hydroxy-2-ketopimelate => Pyruvate + Succinic semialdehyde | cytosol | 4.1.2.52 | - | -

Genes: WP_071454729.1, WP_071454820.1